A KEGG organism pathway
Organism: Planococcus maritimus (Prokaryotes > Bacteria > Bacilli > Planococcus)
Derived from the reference map by orthology, which does not show that the pathway is active here.
Only part of this genome's gene assignments is listed here.

## Genes
  BBI11_07415: 6-phosphofructokinase [K00850; EC 2.7.1.11]
  BBI11_01025: RNA degradosome polyphosphate kinase [K00937; EC 2.7.4.1]
  BBI11_10610: polyribonucleotide nucleotidyltransferase [K00962; EC 2.7.7.8]
  BBI11_06490: phosphopyruvate hydratase [K01689; EC 4.2.1.11]
  BBI11_10275: ATP-dependent DNA helicase [K03654; EC 5.6.2.4]
  BBI11_15180: ATP-dependent DNA helicase RecQ [K03654; EC 5.6.2.4]
  BBI11_03790: chaperonin GroL [K04077; EC 5.6.1.7]
  BBI11_03590: DEAD/DEAH box helicase [K05592; EC 5.6.2.7]
  BBI11_15140: RNA helicase [K05592; EC 5.6.2.7]
  BBI11_06505: ribonuclease R [K12573; EC 3.1.13.1]
  BBI11_10595: Zn-dependent hydrolase [K12574; EC 3.1.-.-]

Name of this pathway: RNA degradation - Planococcus maritimus
KEGG pathway pmat03018
Class: Genetic Information Processing > Folding, sorting and degradation

The correct processing, quality control and turnover of cellular RNA molecules are critical to many aspects in the expression of genetic information. In eukaryotes, two major pathways of mRNA decay exist and both pathways are initiated by poly(A) shortening of the mRNA. In the 5' to 3' pathway, this is followed by decapping which then permits the 5' to 3' exonucleolytic degradation of transcripts. In the 3' to 5' pathway, the exosome, a large multisubunit complex, plays a key role. The exosome exists in archaeal cells, too. In bacteria, endoribonuclease E, a key enzyme involved in RNA decay and processing, organizes a protein complex called degradosome. RNase E or R interacts with the phosphate-dependent exoribonuclease polynucleotide phosphorylase, DEAD-box helicases, and additional factors in the RNA-degrading complex.
